XMP biosynthesis via salvage pathway in Paenibacillus larvae subsp. larvae DSM 25430

Class: Purine metabolism. Proteins placed by automatic annotation (unreviewed entries).

Sub-pathway: XMP from xanthine
Step 1 of 1: xanthine phosphoribosyltransferase (EC 2.4.2.22). Genes: xpt (ERIC2_c02940, V9W4V1)
  XMP + diphosphate = xanthine + 5-phospho-alpha-D-ribose 1-diphosphate [RHEA:10800]
